RNA processing > RNA 3'-end processing > mRNA polyadenylation > poly(A) RNA polymerase activity > poly(A) RNA polymerase regulatory protein
Magnolia biondii, MapMan bin assignment (PLAZA 5.0)

Identifier: 16.3.1.1.2
Parent bin: RNA processing > RNA 3'-end processing > mRNA polyadenylation > poly(A) RNA polymerase activity

Genes assigned to this bin (4):
- MBI04_g13861_MAGBIO
- MBI18_g35134_MAGBIO
- MBI18_g35716_MAGBIO
- MBI14_g39541_MAGBIO
